Dimethylallyl diphosphate biosynthesis in Musa acuminata subsp. malaccensis

Class: Isoprenoid biosynthesis. Proteins placed by automatic annotation (unreviewed entries).

Other members. Genes: Ma06_g13430 (A0A804JFU7), Ma10_g17260 (A0A804KX88), Ma11_g17520 (A0A804L8X3)
